EMBL GEMs Streptomyces alboflavus MDJK44: Citric Acid Cycle
Organism: Streptomyces alboflavus MDJK44
12 reactions and 21 genes.
The model file names no subsystems; reactions are grouped by the subsystem or pathway that their identifiers have in BiGG, VMH, KEGG or MetaCyc, so a group may be only a fragment of its pathway.

1. Oxoglutarate dehydrogenase (dihydrolipoamide S-succinyltransferase), EC 2.3.1.61
   CoA + S Succinyldihydrolipoamide -> Succinyl-CoA + Dihydrolipoamide  (cytosol)
   Genes: WP_087883773.1

2. Succinyl-CoA synthetase (ADP-forming), EC 6.2.1.5
   ATP + CoA + Succinate <-> ADP + Phosphate + Succinyl-CoA  (cytosol)
   Genes: sucC [WP_030361461_1] and WP_087885526.1

3. Fumarate reductase
   Fumarate + Menaquinol 8 -> Menaquinone 8 + Succinate  (cytosol)
   Genes: (sdhA [WP_030363053_1] and sdhC [WP_078619514_1] and WP_087885610.1 and WP_087885611.1) or (sdhA [WP_030363053_1] and sdhC [WP_078619514_1] and WP_087885611.1 and WP_087885732.1) or (sdhA [WP_030363053_1] and sdhC [WP_078619514_1] and WP_087885611.1 and WP_087885733.1)

4. Fumarate reductase, EC 1.3.99.1
   2-Demethylmenaquinol 8 + Fumarate -> 2-Demethylmenaquinone 8 + Succinate  (cytosol)
   Genes: (sdhA [WP_030363053_1] and sdhC [WP_078619514_1] and WP_087885610.1 and WP_087885611.1) or (sdhA [WP_030363053_1] and sdhC [WP_078619514_1] and WP_087885611.1 and WP_087885732.1) or (sdhA [WP_030363053_1] and sdhC [WP_078619514_1] and WP_087885611.1 and WP_087885733.1)

5. Fumarase, EC 4.2.1.2
   Fumarate + H2O <-> L-Malate  (cytosol)
   Genes: WP_087885714.1

6. Malate dehydrogenase, EC 1.1.1.37
   L-Malate + NAD+ <-> H+ + NADH + Oxaloacetate  (cytosol)
   Genes: WP_087883969.1 or WP_087885539.1 or WP_087887152.1

7. Citrate synthase, EC 2.3.3.3
   Acetyl-CoA + H2O + Oxaloacetate -> Citrate + CoA + H+  (cytosol)
   Genes: WP_087882494.1 or WP_087884179.1 or WP_087884599.1 or WP_087886133.1

8. Aconitase, EC 4.2.1.3
   Citrate <-> Isocitrate  (cytosol)
   Genes: WP_087886202.1

9. Isocitrate dehydrogenase (NADP), EC 1.1.1.42
   Isocitrate + NADP+ <-> 2-Oxoglutarate + CO2 + NADPH  (cytosol)
   Genes: WP_087883351.1

10. 2 oxoglutarate decarboxylase, EC 4.1.1.71
   2-Oxoglutarate + H+ -> CO2 + Succinic semialdehyde  (cytosol)
   Genes: OO63_RS39270 [WP_030363081_1]

11. Citrate lyase, EC 4.1.3.6
   Citrate -> Acetate + Oxaloacetate  (cytosol)
   Genes: WP_087883696.1

12. Succinate dehydrogenase, EC 1.3.5.1
   FADH2 + Fumarate -> FAD + Succinate  (cytosol)
   Genes: (sdhA [WP_030363053_1] and sdhC [WP_078619514_1] and WP_087885610.1 and WP_087885611.1) or (sdhA [WP_030363053_1] and sdhC [WP_078619514_1] and WP_087885611.1 and WP_087885732.1) or (sdhA [WP_030363053_1] and sdhC [WP_078619514_1] and WP_087885611.1 and WP_087885733.1)

Genes: WP_087886202.1, WP_087883773.1, WP_087883696.1, WP_087882494.1, WP_087884179.1, WP_087884599.1, WP_087886133.1, sdhA, sdhC, WP_087885610.1, WP_087885611.1, WP_087885732.1, WP_087885733.1, WP_087885714.1, WP_087883351.1, WP_087883969.1, WP_087885539.1, WP_087887152.1, OO63_RS39270, sucC, WP_087885526.1